Organism: Saccharopolyspora dendranthemae. Proteins placed by automatic annotation (unreviewed entries).

Sub-pathway: isopentenyl diphosphate from 1-deoxy-D-xylulose 5-phosphate
Step 1 of 6: 1-deoxy-D-xylulose-5-phosphate reductoisomerase (EC 1.1.1.267). Genes: dxr (FHU35_111546, A0A561VBJ0)
  2-C-methyl-D-erythritol 4-phosphate + NADP(+) = 1-deoxy-D-xylulose 5-phosphate + NADPH + H(+) [RHEA:13717]
Step 2 of 6: 2-C-methyl-D-erythritol 4-phosphate cytidylyltransferase (EC 2.7.7.60). Genes: ispD (FHU35_1742, A0A561TZ81)
  2-C-methyl-D-erythritol 4-phosphate + CTP + H(+) = 4-CDP-2-C-methyl-D-erythritol + diphosphate [RHEA:13429]
Step 3 of 6: 4-(cytidine 5'-diphospho)-2-C-methyl-D-erythritol kinase (EC 2.7.1.148). Genes: ispE (FHU35_17308, A0A561TZW8)
  4-CDP-2-C-methyl-D-erythritol + ATP = 4-CDP-2-C-methyl-D-erythritol 2-phosphate + ADP + H(+) [RHEA:18437]
Step 4 of 6: 2-C-methyl-D-erythritol 2,4-cyclodiphosphate synthase (EC 4.6.1.12). Genes: ispF (FHU35_1743, A0A561TZ80)
  4-CDP-2-C-methyl-D-erythritol 2-phosphate = 2-C-methyl-D-erythritol 2,4-cyclic diphosphate + CMP [RHEA:23864]
Step 5 of 6: (E)-4-hydroxy-3-methylbut-2-enyl-diphosphate synthase (flavodoxin) (EC 1.17.7.3). Genes: ispG (FHU35_111544, A0A561VBA5)
  (2E)-4-hydroxy-3-methylbut-2-enyl diphosphate + oxidized [flavodoxin] + H2O + 2 H(+) = 2-C-methyl-D-erythritol 2,4-cyclic diphosphate + reduced [flavodoxin] [RHEA:43604]
Step 6 of 6: 4-hydroxy-3-methylbut-2-enyl diphosphate reductase (EC 1.17.7.4). Genes: ispH (FHU35_1532, A0A561U1E5)
  dimethylallyl diphosphate + 2 oxidized [2Fe-2S]-[ferredoxin] + H2O = (2E)-4-hydroxy-3-methylbut-2-enyl diphosphate + 2 reduced [2Fe-2S]-[ferredoxin] + 2 H(+) [RHEA:24825]
  isopentenyl diphosphate + 2 oxidized [2Fe-2S]-[ferredoxin] + H2O = (2E)-4-hydroxy-3-methylbut-2-enyl diphosphate + 2 reduced [2Fe-2S]-[ferredoxin] + 2 H(+) [RHEA:24488]

Pathway: isopentenyl diphosphate biosynthesis via DXP pathway (isoprenoid biosynthesis) in Saccharopolyspora dendranthemae.
